# Phytohormone action > auxin > biosynthesis

Organism: Arabidopsis thaliana
Source: MapMan bin assignment (PLAZA 5.0)

Phytohormone action > auxin > biosynthesis > indole-3-pyruvic acid (IPyA) pathway (14):
- YUC5 (Flavin-binding monooxygenase family protein)
- YUC1 (Flavin-binding monooxygenase family protein)
- YUC2 (Flavin-binding monooxygenase family protein)
- YUC11 (Flavin-binding monooxygenase family protein)
- TAR2 (tryptophan aminotransferase related 2)
- TAA1 (uncharacterized protein)
- YUC7 (YUCCA 7)
- YUC9 (YUCCA 9)
- YUC3 (YUCCA 3)
- YUC6 (Flavin-binding monooxygenase family protein)
- YUC4 (Flavin-binding monooxygenase family protein)
- YUC8 (Flavin-binding monooxygenase family protein)
- YUC10 (Flavin-containing monooxygenase family protein)
- TAR1 (tryptophan aminotransferase related 1)

Phytohormone action > auxin > biosynthesis > indole-3-acetamide (IAM) pathway (1):
AMI1

Identifier: 11.2.1
Parent bin: Phytohormone action > auxin
Child terms with annotated genes: Phytohormone action > auxin > biosynthesis > indole-3-pyruvic acid (IPyA) pathway (14); Phytohormone action > auxin > biosynthesis > indole-3-acetamide (IAM) pathway (1)
